Longevity regulating pathway - multiple species - Oncorhynchus mykiss (rainbow trout)
KEGG pathway omy04213
Organism: Oncorhynchus mykiss (rainbow trout) (Eukaryotes > Animals > Fishes > other Teleostei)
The steps and any description are KEGG's general ones. This genome's genes are matched to them by orthology.
Class: Organismal Systems > Aging

Aging is a complex process of accumulation of molecular, cellular, and organ damage, leading to loss of function and increased vulnerability to disease and death. Despite the complexity of aging, recent work has shown that dietary restriction (DR) and genetic down-regulation of nutrient-sensing pathways, namely IIS (insulin/insulin-like growth factor signalling) and TOR (target-of- rapamycin) can substantially increase healthy life span of laboratory model organisms. These nutrient signaling pathways are conserved in various organisms. In worms, flies, and mammals, DR reduces signalling through IIS/TOR pathways, deactivating the PI3K/Akt/TOR intracellular signalling cascade and consequently activating the antiaging FOXO family transcription factor(s). In yeast, the effects of DR on life- span extension are associated with reduced activities of the TOR/Sch9 and Ras/PKA pathways and require the serine-threonine kinase Rim15 and transcription factors Gis1 and Msn2/4. These transcription factors (FOXO, DAF-16, Gis1, and Msn2/4) transactivate genes involved in resistance to oxidative stress, energy metabolism, DNA damage repair, glucose metabolism, autophagy and protection of proteins by chaperones.

Interactions and regulation (reference wiring, genes placed by orthology):
Key: -> activation, -| inhibition, => induced expression, =| repressed expression, --- binding, -+- dissociation, ..> indirect effect, -/- lost interaction, ... state change.
100136702 [INS]/100136703 [INS]/118946006 [INS] -> insrb group (insrb, 100135871 [INSR], 100136604 [INSR], 100272218 [INSR])
insrb group -> irs1 group (irs1, irs2a, 110500592 [IRS1], si:ch73-335l21.1, si:ch211-284e13.4, 110537392 [IRS1], 110495980 [IRS2], 110500338 [IRS2], 110501605 [IRS2], 110510164 [IRS2], 110520474 [IRS2], 110531423 [IRS2])
irs1 group -> pik3ca group (pik3ca, pik3cd, pik3r3b, pik3r1, 110503149 [PIK3CA_B_D], 110507192 [PIK3CA_B_D], 110508222 [PIK3CA_B_D], 110530052 [PIK3CA_B_D], zgc:158659, 110493506 [PIK3R1_2_3], 110508523 [PIK3R1_2_3], 110508907 [PIK3R1_2_3], 110509692 [PIK3R1_2_3], 110524144 [PIK3R1_2_3], 110524761 [PIK3R1_2_3], 110526129 [PIK3R1_2_3], 110530129 [PIK3R1_2_3], 110530540 [PIK3R1_2_3])
pik3ca group -> Phosphatidylinositol-3,4,5-trisphosphate
Phosphatidylinositol-3,4,5-trisphosphate -> akt3a group (akt3a, akt2, 110486000 [AKT], 110493716 [AKT], 110497971 [AKT], 110503159 [AKT], 110505486 [AKT], 110510210 [AKT], 110522300 [AKT], 110529687 [AKT], 110534202 [AKT])
akt3a group -> adcy2b group (adcy2b, adcy3a, adcy5, adcy6a, adcy8, adcy9b, 110508629 [ADCY1], 110523017 [ADCY1], 110530970 [ADCY1], 110496472 [ADCY2], 110490105 [ADCY3], 110522313 [ADCY3], 110500394 [ADCY4], 110501809 [ADCY5], 110491936 [ADCY6], 110492371 [ADCY6], 110531246 [ADCY6], 110506731 [ADCY7], 110526596 [ADCY7], si:ch211-132f19.7, 110485545 [ADCY9], 110516720 [ADCY9], 118938426 [ADCY9])
akt3a group -| foxo1a/110490984 [FOXO1]/110534227 [FOXO1] (phosphorylation)
akt3a group -> mtor group (mtor, 110485936 [RAPTOR], 110493661 [RAPTOR], 110486650 [AKT1S1], 110538608 [AKT1S1]) (phosphorylation)
akt3a group -> prkaa2 group (prkaa2, aakb1, prkab1a, prkag3a, prkag3b, prkag2a, 100653467 [PRKAA], 110523382 [PRKAA], 110524515 [PRKAA], 100653486 [PRKAB], 110530723 [PRKAB], 100136666 [PRKAG], 100653470 [PRKAG], 110489719 [PRKAG], 110528118 [PRKAG], 110530403 [PRKAG]) (indirect effect)
adcy2b group -> 3',5'-Cyclic AMP
3',5'-Cyclic AMP -> prkacba group (prkacba, 100136597 [PKA], 110486718 [PKA], 110493397 [PKA], 110508616 [PKA], 110538670 [PKA], 118936519 [PKA])
prkacba group -| foxo1a/110490984 [FOXO1]/110534227 [FOXO1] (phosphorylation)
foxo1a/110490984 [FOXO1]/110534227 [FOXO1] => sod2; cat/110486039 [katE]/110493756 [katE]; 110486995 [ATG5]/110514282 [ATG5]
prkaa2 group -| mtor group
mtor group -> rps6kb1a group (rps6kb1a, 110497524 [RPS6KB], 110503989 [RPS6KB], 110507821 [RPS6KB], 110533646 [RPS6KB], 110534357 [RPS6KB]) (phosphorylation)
igf1/100136741 [IGF1] -> igf1ra group (igf1ra, igf1rb, 110518867 [IGF1R], 110520661 [IGF1R])
igf1ra group -> kras group (kras, 110496976 [HRAS], 110522187 [HRAS], p-ras, 110487030 [KRAS], 110497629 [KRAS])
kras group -> pik3ca group
igf1 group (igf1, 100136702 [INS], 100136703 [INS], 118946006 [INS], 100136741 [IGF1]) -> igf1ra group
igf1ra group -> 110500592 [IRS1] group (irs1, 110500592 [IRS1], si:ch73-335l21.1, si:ch211-284e13.4, 110537392 [IRS1]); pik3ca group
110500592 [IRS1] group -> pik3ca group
akt3a group -> mtor/110485936 [RAPTOR]/110493661 [RAPTOR] (phosphorylation)
mtor/110485936 [RAPTOR]/110493661 [RAPTOR] -> rps6kb1a group (phosphorylation)
mtor/110485936 [RAPTOR]/110493661 [RAPTOR] -| 110502608 [EIF4EBP2]
110502608 [EIF4EBP2] => sod2/sod1/sodc; hsp70a group (hsp70a, hspa8, hsp70b, hspa8b, hspa1b, hsc70, hspb6, 100135842 [HSPA1_6_8], 110485160 [HSPA1_6_8], 110503972 [HSPA1_6_8], 110512845 [HSPA1_6_8], 110533508 [HSPA1_6_8], 118936524 [HSPA1_6_8], 118938279 [HSPA1_6_8], 118938280 [HSPA1_6_8], 118938281 [HSPA1_6_8], 118938282 [HSPA1_6_8], 118938283 [HSPA1_6_8])
110502261 [SIRT1]/110526236 [SIRT1] -> foxo1a/110490984 [FOXO1]/110534227 [FOXO1]
prkaa2 group -| mtor/110485936 [RAPTOR]/110493661 [RAPTOR]
hdac1 group (hdac1, 110487857 [HDAC1_2], 110498019 [HDAC1_2], 110505430 [HDAC1_2], 110522137 [HDAC1_2]) -| 110502261 [SIRT1]/110526236 [SIRT1] (indirect effect)
insrb group -> 110500592 [IRS1] group; pik3cd group (pik3ca, pik3cd, 110503149 [PIK3CA_B_D], 110507192 [PIK3CA_B_D], 110508222 [PIK3CA_B_D], 110530052 [PIK3CA_B_D], zgc:158659)
110500592 [IRS1] group -> pik3cd group
pik3cd group -> Phosphatidylinositol-3,4,5-trisphosphate
rps6kb1a group -| 110522077 [FOXA2]
110522077 [FOXA2] => sod2; cat/110486039 [katE]/110493756 [katE]

Genes:
110503149: phosphatidylinositol 4,5-bisphosphate 3-kinase catalytic subunit beta isoform [K00922; EC 2.7.1.153]
110507192: phosphatidylinositol 4,5-bisphosphate 3-kinase catalytic subunit beta isoform [K00922; EC 2.7.1.153]
110508222: phosphatidylinositol 4,5-bisphosphate 3-kinase catalytic subunit alpha isoform [K00922; EC 2.7.1.153]
pik3ca (110524465): phosphatidylinositol 4,5-bisphosphate 3-kinase catalytic subunit alpha isoform isoform X1 [K00922; EC 2.7.1.153]
110530052: phosphatidylinositol 4,5-bisphosphate 3-kinase catalytic subunit alpha isoform [K00922; EC 2.7.1.153]
pik3cd (110532334): phosphatidylinositol 4,5-bisphosphate 3-kinase catalytic subunit delta isoform isoform X1 [K00922; EC 2.7.1.153]
zgc:158659 (118942980): phosphatidylinositol 4,5-bisphosphate 3-kinase catalytic subunit alpha isoform [K00922; EC 2.7.1.153]
110493506: phosphatidylinositol 3-kinase regulatory subunit gamma isoform X1 [K02649]
110508523: phosphatidylinositol 3-kinase regulatory subunit gamma [K02649]
110508907: phosphatidylinositol 3-kinase regulatory subunit gamma isoform X1 [K02649]
110509692: phosphatidylinositol 3-kinase regulatory subunit alpha isoform X1 [K02649]
pik3r3b (110521824): phosphatidylinositol 3-kinase regulatory subunit gamma isoform X1 [K02649]
pik3r1 (110523476): phosphatidylinositol 3-kinase regulatory subunit alpha isoform X1 [K02649]
110524144: phosphatidylinositol 3-kinase regulatory subunit gamma [K02649]
110524761: phosphatidylinositol 3-kinase regulatory subunit gamma isoform X1 [K02649]
110526129: phosphatidylinositol 3-kinase regulatory subunit alpha [K02649]
110530129: phosphatidylinositol 3-kinase regulatory subunit gamma isoform X1 [K02649]
110530540: phosphatidylinositol 3-kinase regulatory subunit gamma [K02649]
110496976: GTPase HRas [K02833]
110522187: GTPase HRas [K02833]
hsp70a (100135836): heat shock protein 70a [K03283]
hspa8 (100135841): heat shock cognate 70 kDa protein [K03283]
100135842: LOW QUALITY PROTEIN: heat shock cognate 70 kDa protein-like [K03283]
hsp70b (100137015): heat shock protein 70b [K03283]
hspa8b (100301691): heat shock protein family A (Hsp70) member 8b [K03283]
110485160: heat shock 70 kDa protein [K03283]
hspa1b (110492689): heat shock 70 kDa protein 1B [K03283]
110503972: heat shock cognate 70 kDa protein-like isoform X1 [K03283]
110512845: heat shock 70 kDa protein [K03283]
110533508: heat shock cognate 70 kDa protein [K03283]
hsc70 (110538181): heat shock cognate 71 kDa protein [K03283]
118936524: heat shock 70 kDa protein-like [K03283]
118938279: heat shock 70 kDa protein [K03283]
118938280: heat shock 70 kDa protein [K03283]
118938281: heat shock 70 kDa protein [K03283]
118938282: heat shock 70 kDa protein-like [K03283]
118938283: heat shock 70 kDa protein-like [K03283]
110503191: caseinolytic peptidase B protein homolog isoform X1 [K03695]
clpb (110512620): caseinolytic peptidase B protein homolog [K03695]
110486039: catalase [K03781; EC 1.11.1.6]
cat (110490868): catalase isoform X1 [K03781; EC 1.11.1.6]
110493756: catalase [K03781; EC 1.11.1.6]
100136597: testis catalytic subunit of cyclic adenosine 3', 5'-monophosphate dependent protein kinase [K04345; EC 2.7.11.11]
110486718: cAMP-dependent protein kinase catalytic subunit alpha isoform X1 [K04345; EC 2.7.11.11]
110493397: cAMP-dependent protein kinase catalytic subunit alpha [K04345; EC 2.7.11.11]
110508616: cAMP-dependent protein kinase catalytic subunit beta isoform X1 [K04345; EC 2.7.11.11]
prkacba (110521954): protein kinase, cAMP-dependent, catalytic, beta a isoform X1 [K04345; EC 2.7.11.11]
110538670: cAMP-dependent protein kinase catalytic subunit alpha isoform X1 [K04345; EC 2.7.11.11]
118936519: cAMP-dependent protein kinase catalytic subunit alpha-like [K04345; EC 2.7.11.11]
110486000: RAC-gamma serine/threonine-protein kinase [K04456; EC 2.7.11.1]
110493716: RAC-gamma serine/threonine-protein kinase [K04456; EC 2.7.11.1]
110497971: RAC-alpha serine/threonine-protein kinase [K04456; EC 2.7.11.1]
akt3a (110499295): RAC-gamma serine/threonine-protein kinase [K04456; EC 2.7.11.1]
110503159: RAC-beta serine/threonine-protein kinase [K04456; EC 2.7.11.1]
110505486: RAC-alpha serine/threonine-protein kinase [K04456; EC 2.7.11.1]
akt2 (110507997): RAC-beta serine/threonine-protein kinase-like isoform X1 [K04456; EC 2.7.11.1]
110510210: RAC-beta serine/threonine-protein kinase-like [K04456; EC 2.7.11.1]
110522300: RAC-alpha serine/threonine-protein kinase isoform X1 [K04456; EC 2.7.11.1]
110529687: RAC-alpha serine/threonine-protein kinase isoform X1 [K04456; EC 2.7.11.1]
110534202: RAC-beta serine/threonine-protein kinase [K04456; EC 2.7.11.1]
100136702: preproinsulin 1 precursor [K04526]
100136703: preproinsulin 2 precursor [K04526]
118946006: insulin-like [K04526]
insrb (100135870): insulin receptor b isoform X1 [K04527; EC 2.7.10.1]
100135871: insulin receptor [K04527; EC 2.7.10.1]
100136604: insulin receptor [K04527; EC 2.7.10.1]
100272218: insulin receptor [K04527; EC 2.7.10.1]
sod2 (110529888): superoxide dismutase [Mn], mitochondrial [K04564; EC 1.15.1.1]
sod1 (100135992): superoxide dismutase [Cu-Zn] [K04565; EC 1.15.1.1]
sodc (100301785): Superoxide dismutase [K04565; EC 1.15.1.1]
110497524: ribosomal protein S6 kinase beta-2 isoform X1 [K04688; EC 2.7.11.1]
110503989: ribosomal protein S6 kinase beta-1 [K04688; EC 2.7.11.1]
110507821: ribosomal protein S6 kinase beta-1 isoform X1 [K04688; EC 2.7.11.1]
110533646: ribosomal protein S6 kinase beta-1 isoform X1 [K04688; EC 2.7.11.1]
110534357: ribosomal protein S6 kinase beta-2 isoform X1 [K04688; EC 2.7.11.1]
rps6kb1a (110537477): ribosomal protein S6 kinase beta-1 isoform X1 [K04688; EC 2.7.11.1]
igf1ra (100135872): insulin-like growth factor 1a receptor isoform X2 [K05087; EC 2.7.10.1]
igf1rb (110516588): insulin-like growth factor 1 receptor isoform X1 [K05087; EC 2.7.10.1]
110518867: insulin-like growth factor 1 receptor isoform X1 [K05087; EC 2.7.10.1]
110520661: insulin-like growth factor 1 receptor [K05087; EC 2.7.10.1]
100136741: insulin-like growth factor 1 [K05459]
igf1 (110500054): insulin-like growth factor 1 [K05459]
110487857: probable histone deacetylase 1-B [K06067; EC 3.5.1.98]
hdac1 (110496898): histone deacetylase 1 [K06067; EC 3.5.1.98]
110498019: probable histone deacetylase 1-B [K06067; EC 3.5.1.98]
110505430: histone deacetylase 1 isoform X2 [K06067; EC 3.5.1.98]
110522137: histone deacetylase 2 [K06067; EC 3.5.1.98]
110495980: insulin receptor substrate 2 [K07187]
110500338: insulin receptor substrate 2-B [K07187]
110501605: insulin receptor substrate 2 isoform X2 [K07187]
110510164: insulin receptor substrate 2-A-like [K07187]
110520474: insulin receptor substrate 2 [K07187]
irs2a (110528824): insulin receptor substrate 2 [K07187]
110531423: insulin receptor substrate 2-B [K07187]
100653467: 5'-AMP-activated protein kinase catalytic subunit alpha-1 [K07198; EC 2.7.11.31]
prkaa2 (100653468): 5'-AMP-activated protein kinase catalytic subunit alpha-2 isoform X1 [K07198; EC 2.7.11.31]
110523382: 5'-AMP-activated protein kinase catalytic subunit alpha-1 [K07198; EC 2.7.11.31]
110524515: 5'-AMP-activated protein kinase catalytic subunit alpha-2 isoform X1 [K07198; EC 2.7.11.31]
aakb1 (100305241): 5-AMP-activated protein kinase subunit beta-1 [K07199]
100653486: 5'-AMP-activated protein kinase subunit beta-2 [K07199]
prkab1a (110523663): 5'-AMP-activated protein kinase subunit beta-1a isoform X1 [K07199]
110530723: 5'-AMP-activated protein kinase subunit beta-2 [K07199]
100136666: 5'-AMP-activated protein kinase gamma-1 subunit [K07200]
100653470: 5'-AMP-activated protein kinase subunit gamma-1 isoform X1 [K07200]
110489719: 5'-AMP-activated protein kinase subunit gamma-2 isoform X1 [K07200]
prkag3a (110495960): 5'-AMP-activated protein kinase subunit gamma-1 [K07200]
prkag3b (110501965): 5'-AMP-activated protein kinase subunit gamma-3b isoform X1 [K07200]
110528118: 5'-AMP-activated protein kinase subunit gamma-1 isoform X1 [K07200]
110530403: 5'-AMP-activated protein kinase subunit gamma-1 isoform X1 [K07200]
prkag2a (110535288): 5'-AMP-activated protein kinase subunit gamma-2 isoform X1 [K07200]
110490984: forkhead box protein O1-A [K07201]
foxo1a (110508110): forkhead box protein O1-A [K07201]
110534227: forkhead box protein O1-A [K07201]
mtor (100136723): serine/threonine-protein kinase mTOR isoform X1 [K07203; EC 2.7.11.1]
110485936: regulatory-associated protein of mTOR isoform X1 [K07204]
110493661: regulatory-associated protein of mTOR isoform X1 [K07204]
p-ras (100136753): G-protein [K07827]
kras (100170208): GTPase KRas isoform X1 [K07827]
110487030: GTPase HRas [K07827]
110497629: GTPase KRas isoform X1 [K07827]
110522077: forkhead box protein A2-like [K08035]
110508629: adenylate cyclase type 1 isoform X1 [K08041; EC 4.6.1.1]
110523017: adenylate cyclase type 1-like [K08041; EC 4.6.1.1]
110530970: adenylate cyclase type 1 [K08041; EC 4.6.1.1]
adcy2b (110489405): adenylate cyclase type 2 isoform X1 [K08042; EC 4.6.1.1]
110496472: adenylate cyclase type 2 isoform X1 [K08042; EC 4.6.1.1]
110490105: adenylate cyclase type 3 isoform X3 [K08043; EC 4.6.1.1]
adcy3a (110519325): adenylate cyclase type 3 isoform X1 [K08043; EC 4.6.1.1]
110522313: adenylate cyclase type 3 isoform X1 [K08043; EC 4.6.1.1]
110500394: adenylate cyclase type 4 [K08044; EC 4.6.1.1]
110501809: adenylate cyclase type 5 isoform X1 [K08045; EC 4.6.1.1]
adcy5 (110520268): adenylate cyclase type 5 isoform X1 [K08045; EC 4.6.1.1]
110491936: adenylate cyclase type 6 [K08046; EC 4.6.1.1]
110492371: adenylate cyclase type 6 [K08046; EC 4.6.1.1]
110531246: adenylate cyclase type 6 [K08046; EC 4.6.1.1]
adcy6a (110532031): adenylate cyclase type 6 [K08046; EC 4.6.1.1]
110506731: adenylate cyclase type 2 isoform X1 [K08047; EC 4.6.1.1]
110526596: adenylate cyclase type 2 isoform X1 [K08047; EC 4.6.1.1]
si:ch211-132f19.7 (110504263): LOW QUALITY PROTEIN: adenylate cyclase type 8 [K08048; EC 4.6.1.1]
adcy8 (110529931): adenylate cyclase type 8 isoform X1 [K08048; EC 4.6.1.1]
110485545: adenylate cyclase type 9 [K08049; EC 4.6.1.1]
110516720: adenylate cyclase type 9 isoform X1 [K08049; EC 4.6.1.1]
adcy9b (110539056): adenylate cyclase type 9 isoform X1 [K08049; EC 4.6.1.1]
118938426: adenylate cyclase type 9-like [K08049; EC 4.6.1.1]
110486995: autophagy protein 5 [K08339]
110514282: autophagy protein 5 [K08339]
hspb6 (110538339): heat shock protein beta-6 [K09542]
110502261: NAD-dependent protein deacetylase sirtuin-1 isoform X1 [K11411; EC 2.3.1.286]
110526236: NAD-dependent protein deacetylase sirtuin-1 [K11411; EC 2.3.1.286]
irs1 (110490060): insulin receptor substrate 1-B isoform X2 [K16172]
110500592: insulin receptor substrate 1-B [K16172]
si:ch73-335l21.1 (110531720): insulin receptor substrate 1-B isoform X3 [K16172]
si:ch211-284e13.4 (110533721): insulin receptor substrate 1-B [K16172]
110537392: insulin receptor substrate 1-B [K16172]
110486650: uncharacterized protein LOC110486650 [K16184]
110538608: uncharacterized protein LOC110538608 [K16184]
110502608: eukaryotic translation initiation factor 4E-binding protein 2 [K18644]
